AMP biosynthesis via salvage pathway in Halobacillus trueperi

Class: Purine metabolism. Proteins placed by automatic annotation (unreviewed entries).

Sub-pathway: AMP from ADP
Step 1 of 1: adenylate kinase (EC 2.7.4.3). Genes: adk (DYE48_17290, A0A3E0J2C6)
  AMP + ATP = 2 ADP [RHEA:12973]

Sub-pathway: AMP from adenine
Step 1 of 1: adenine phosphoribosyltransferase (EC 2.4.2.7). Genes: apt (DYE48_04210, A0A3E0JCW0)
  AMP + diphosphate = 5-phospho-alpha-D-ribose 1-diphosphate + adenine [RHEA:16609]
